Fatty acid beta-oxidation in Candidatus Viadribacter manganicus

Class: Lipid metabolism. Proteins placed by automatic annotation (unreviewed entries).

Member: 3-hydroxyacyl-CoA dehydrogenase (EC 1.1.1.35). Genes: ATE48_15205 (A0A1B1AKS4)
  a (3S)-3-hydroxyacyl-CoA + NAD(+) = a 3-oxoacyl-CoA + NADH + H(+) [RHEA:22432]
Other members. Genes: ATE48_04915 (A0A1B1AFF9)
